# Multi-process regulation > calcium-dependent signalling > SnRK2-interacting calcium sensor activities > SCS-clade calcium sensor

Organism: Triticum turgidum
Source: MapMan bin assignment (PLAZA 5.0)

Genes assigned to this bin (4):
TRITD2Bv1G208060, TRITD4Av1G034690, TRITD2Av1G246270, TRITD4Bv1G135440

Identifier: 27.7.3.1
Parent bin: Multi-process regulation > calcium-dependent signalling > SnRK2-interacting calcium sensor activities
